Organism: Mus musculus
Source: Rat Genome Database disease ontology annotations
Evidence codes: ISO sequence orthology

Genes annotated directly (1):
- Cpt2: ISO from CTD; ISO from OMIM; ISO from ClinVar PMID:10090476

Disease: Carnitine Palmitoyltransferase II Deficiency, Infantile
Identifier: DOID:9007668
Synonyms: CARNITINE PALMITOYL TRANSFERASE II DEFICIENCY, SEVERE INFANTILE FORM; carnitine palmitoyltransferase II deficiency with hypoketotic hypoglycemia; hepatic CPT II deficiency; hepatocardiomuscular carnitine palmitoyltransferase II deficiency; infantile CPT2 deficiency
Parent terms: is a carnitine palmitoyltransferase II deficiency; is a liver disease; is a hypoglycemia
